Pathway: Vitamin digestion and absorption - Vulpes lagopus (Arctic fox)
KEGG pathway vlg04977
Organism: Vulpes lagopus (Arctic fox) (Eukaryotes > Animals > Mammals > Carnivora)
Derived from the reference map by orthology, which does not show that the pathway is active here.
Class: Organismal Systems > Digestive system

[Interactions and regulation (reference wiring, genes placed by orthology)]
  CUBN binds AMN.
  Cyanocobalamin/Methylcobalamin/Cobamide coenzyme binds the complex of CBLIF + CUBN.
  CBLIF binds Cyanocobalamin/Methylcobalamin/Cobamide coenzyme.
  CBLIF dissociates from Cyanocobalamin/Methylcobalamin/Cobamide coenzyme.
  Cyanocobalamin/Methylcobalamin/Cobamide coenzyme binds MMACHC.
  TCN2 binds Cyanocobalamin/Methylcobalamin/Cobamide coenzyme.
  Retinol binds RBP2.

[Genes]
  LRAT (121481294): lecithin retinol acyltransferase [K00678; EC 2.3.1.135]
  BTD (121478712): biotinidase isoform X1 [K01435; EC 3.5.1.12]
  ABCC1 (121486489): multidrug resistance-associated protein 1 [K05665; EC 7.6.2.3]
  ABCD4 (121493678): lysosomal cobalamin transporter ABCD4 isoform X1 [K05678; EC 7.6.2.8]
  APOA1 (121500144): apolipoprotein A-I [K08757]
  APOA4 (121500133): apolipoprotein A-IV [K08760]
  AWAT2 (121482279): acyl-CoA wax alcohol acyltransferase 2 [K11156; EC 2.3.1.75, 2.3.1.76]
  SCARB1 (121475317): scavenger receptor class B, member 1 [K13885]
  PNLIP (121485076): pancreatic triacylglycerol lipase [K14073; EC 3.1.1.3]
  SLC5A6 (121490827): solute carrier family 5 (sodium-dependent multivitamin transporter), member 6 [K14386]
  APOB (121490689): apolipoprotein B-100 [K14462]
  121476478: glutamate carboxypeptidase 2 [K14592; EC 3.4.17.21]
  SLC19A1 (121479415): solute carrier family 19 (folate transporter), member 1 [K14609]
  SLC19A2 (121496283): solute carrier family 19 (thiamine transporter), member 2/3 [K14610]
  SLC19A3 (121496610): solute carrier family 19 (thiamine transporter), member 2/3 [K14610]
  121497906: solute carrier family 19 (thiamine transporter), member 2/3 [K14610]
  121489042: solute carrier family 23 (nucleobase transporter), member 1 [K14611]
  SLC23A1 (121497099): solute carrier family 23 (nucleobase transporter), member 1 [K14611]
  SLC46A1 (121472854): MFS transporter, PCFT/HCP family, solute carrier family 46 (folate transporter), member 1 [K14613]
  CBLIF (121474544): gastric intrinsic factor [K14615]
  CUBN (121496749): cubilin [K14616]
  LMBRD1 (121494726): LMBR1 domain-containing protein 1 [K14617]
  MMACHC (121481537): cyanocobalamin reductase / alkylcobalamin dealkylase isoform X1 [K14618; EC 1.16.1.6, 2.5.1.151]
  TCN2 (121475311): transcobalamin-2 [K14619]
  SLC52A3 (121478186): riboflavin transporter 2 [K14620]
  PLB1 (121491875): phospholipase B1, membrane-associated [K14621; EC 3.1.1.4, 3.1.1.5]
  RBP2 (121479070): retinol binding protein 2 [K14622]
  AMN (121493838): protein amnionless [K18259]
